Acarbose and validamycin biosynthesis - Mycolicibacterium mucogenicum
KEGG pathway mmuc00525
Organism: Mycolicibacterium mucogenicum (Prokaryotes > Bacteria > Actinomycetota > Mycolicibacterium)
Genes are placed on KEGG's reference pathway by orthology. The organism may not use every step.
Class: Metabolism > Biosynthesis of other secondary metabolites

## Reactions
* D-Glucose 1-phosphate => dTDP-glucose. dTTP + D-Glucose 1-phosphate <=> Diphosphate + dTDP-glucose (R02328, EC 2.7.7.24). Catalysed by glucose-1-phosphate thymidylyltransferase: rfbA (C1S78_001220), rfbA (C1S78_001365).
* dTDP-glucose => dTDP-4-oxo-6-deoxy-D-glucose. dTDP-glucose <=> dTDP-4-oxo-6-deoxy-D-glucose + H2O (R06513, EC 4.2.1.46). Catalysed by dTDP-glucose 4,6-dehydratase: rfbB (C1S78_001370).

## Compounds on the reference map, across all species
D-Glucose 1-phosphate; dTDP-glucose; dTDP-4-amino-4,6-dideoxy-D-glucose; Acarbose; dTDP-4-oxo-6-deoxy-D-glucose; Validamycin A; 2-epi-5-epi-Valiolone; 2-epi-5-epi-Valiolone 7-phosphate; 5-epi-Valiolone 7-phosphate; 5-epi-Valiolone; 2-Keto-5-epi-valiolone; Valienone; Valienone 7-phosphate; Salbostatin; Cetoniacytone A; Validoxylamine A; alpha-D-Sedoheptulopyranose 7-phosphate; Acarbose 7IV-phosphate; 5-epi-Valiolol 7-phosphate; 1-epi-Valienol 7-phosphate; 1,7-Diphospho-1-epi-valienol; NDP-1-epi-valienol 7-phosphate; dTDP-acarviose-7-phosphate; 1-epi-Valienol 1-phosphate; NDP-1-epi-valienol; Salbostatin 6'-phosphate; Validamine 7-phosphate; Validone 7-phosphate; Validoxylamine A 7'-phosphate; 2-Amino-5-epi-valiolone; 2-Aminovalienone; Cetoniacytone B; Validamycin B; Valienol 1-phosphate; GDP-valienol; Valienol 7-phosphate

## Related pathways
* Pentose phosphate pathway; Amino sugar and nucleotide sugar metabolism
